Folate biosynthesis in Thermotoga petrophila RKU-1
Subsystem of KBase model GCF_000016785.1, a genome-scale metabolic model of Thermotoga petrophila RKU-1. It holds 13 reactions and 6 genes.
The model file names no subsystems; reactions are grouped by the subsystem or pathway that their identifiers have in BiGG, VMH, KEGG or MetaCyc, so a group may be only a fragment of its pathway.

reaction | equation | compartment | EC | gene rule | PMID
rxn01257_c0: chorismate:L-glutamine aminotransferase | L-Glutamine + Chorismate ⇌ L-Glutamate + ADC | cytosol | 2.6.1.85 | TPET_RS04020 | -
rxn01603_c0: 7,8-dihydropteroate:L-glutamate ligase (ADP-forming) | ATP + L-Glutamate + Dihydropteroate → ADP + Phosphate + H+ + Dihydrofolate | cytosol | 6.3.2.12, 6.3.2.17 | TPET_RS03890 | -
rxn00689_c0: Tetrahydrofolate:L-glutamate gamma-ligase (ADP-forming) | ATP + L-Glutamate + Tetrahydrofolate → ADP + Phosphate + H+ + THF-L-glutamate | cytosol | 6.3.2.17 | TPET_RS03890 | -
rxn03841_c0: 4-amino-4-deoxychorismate pyruvate-lyase | ADC → Pyruvate + H+ + ABEE | cytosol | 4.1.3.38 | - | -
rxn02201_c0: 2-amino-4-hydroxy-6-hydroxymethyl-7,8-dihydropteridine-diphosphate:4-aminobenzoate 2-amino-4-hydroxydihydropteridine-6-methenyltransferase | ABEE + 2-Amino-4-hydroxy-6-hydroxymethyl-7-8-dihydropteridinediphosphate → PPi + H+ + Dihydropteroate | cytosol | 2.5.1.15 | TPET_RS04515 | -
rxn02200_c0: 2-amino-4-hydroxy-6-hydroxymethyl-7,8-dihydropteridine:4-aminobenzoate 2-amino-4-hydroxydihydropteridine-6-methenyltransferase | ABEE + 6-hydroxymethyl dihydropterin ⇌ H2O + Dihydropteroate | cytosol | 2.5.1.15 | TPET_RS04515 | -
rxn00302_c0: GTP 8,9-hydrolase | H2O + GTP → Formamidopyrimidine nucleoside triphosphate | cytosol | 3.5.4.16 | TPET_RS04520 | -
rxn03419_c0: formamidopyrimidine nucleoside triphosphate amidohydrolase | H2O + Formamidopyrimidine nucleoside triphosphate ⇌ Formate + H+ + 2,5-Diaminopyrimidine nucleoside triphosphate | cytosol | 3.5.4.16 | TPET_RS04520 | -
rxn03421_c0: 2,5-Diaminopyrimidine nucleoside triphosphate mutase | 2,5-Diaminopyrimidine nucleoside triphosphate ⇌ 2,5-Diamino-6-(5'-triphosphoryl-3',4'-trihydroxy-2'-oxopentyl)- amino-4-oxopyrimidine | cytosol | 3.5.4.16 | TPET_RS04520 | -
rxn03174_c0: 2-Amino-4-hydroxy-6-(erythro-1,2,3-trihydroxypropyl) dihydropteridine triphosphate hydrolase | 2,5-Diamino-6-(5'-triphosphoryl-3',4'-trihydroxy-2'-oxopentyl)- amino-4-oxopyrimidine → H2O + 7,8-Dihydroneopterin 3'-triphosphate | cytosol | 3.5.4.16 | TPET_RS04520 | -
rxn03167_c0: 2-Amino-4-hydroxy-6-(erythro-1,2,3-trihydroxypropyl) dihydropteridine triphosphate phosphohydrolase (alkaline optimum) | 3 H2O + 7,8-Dihydroneopterin 3'-triphosphate → 3 Phosphate + 3 H+ + Dihydroneopterin | cytosol | 3.1.3.1 | TPET_RS03945 | -
rxn02504_c0: 2-amino-4-hydroxy-6-(D-erythro-1,2,3-trihydroxypropyl)-7,8-dihydropteridine glycolaldehyde-lyase | Dihydroneopterin → Glycolaldehyde + 6-hydroxymethyl dihydropterin | cytosol | 4.1.2.25 | - | -
rxn02503_c0: ATP:2-amino-4-hydroxy-6-hydroxymethyl-7,8-dihydropteridine 6'-pyrophosphotransferase | ATP + 6-hydroxymethyl dihydropterin ⇌ AMP + H+ + 2-Amino-4-hydroxy-6-hydroxymethyl-7-8-dihydropteridinediphosphate | cytosol | 2.7.6.3 | TPET_RS04510 | -

Genes: TPET_RS04515, TPET_RS04520, TPET_RS04510, TPET_RS03945, TPET_RS04020, TPET_RS03890